Organism: Solibacillus silvestris StLB046. Proteins placed by automatic annotation (unreviewed entries).

Member: beta-ketoacyl-[acyl-carrier-protein] synthase III (EC 2.3.1.180); branched-chain beta-ketoacyl-[acyl-carrier-protein] synthase (EC 2.3.1.300). Genes: fabH (SSIL_3238, F2F2X3)
  malonyl-[ACP] + acetyl-CoA + H(+) = 3-oxobutanoyl-[ACP] + CO2 + CoA [RHEA:12080]
  2-methylpropanoyl-CoA + malonyl-[ACP] + H(+) = 4-methyl-3-oxopentanoyl-[ACP] + CO2 + CoA [RHEA:42268]
  3-methylbutanoyl-CoA + malonyl-[ACP] + H(+) = 5-methyl-3-oxohexanoyl-[ACP] + CO2 + CoA [RHEA:42272]
  (2S)-2-methylbutanoyl-CoA + malonyl-[ACP] + H(+) = (4S)-4-methyl-3-oxohexanoyl-[ACP] + CO2 + CoA [RHEA:42276]
Member: 3-oxoacyl-[acyl-carrier-protein] reductase (EC 1.1.1.100). Genes: fabG (SSIL_3034, F2F653)
  a (3R)-hydroxyacyl-[ACP] + NADP(+) = a 3-oxoacyl-[ACP] + NADPH + H(+) [RHEA:17397]
Member: beta-ketoacyl-[acyl-carrier-protein] synthase I (EC 2.3.1.41); beta-ketoacyl-[acyl-carrier-protein] synthase II (EC 2.3.1.179). Genes: SSIL_3237 (F2F2X2)
  a fatty acyl-[ACP] + malonyl-[ACP] + H(+) = a 3-oxoacyl-[ACP] + holo-[ACP] + CO2 [RHEA:22836]
  (9Z)-hexadecenoyl-[ACP] + malonyl-[ACP] + H(+) = 3-oxo-(11Z)-octadecenoyl-[ACP] + holo-[ACP] + CO2 [RHEA:55040]
Other members. Genes: acpP (SSIL_3033, F2F652), SSIL_1683 (F2F911)

Pathway: fatty acid biosynthesis (lipid metabolism) in Solibacillus silvestris StLB046.
